One subsystem of KBase model GCF_001507665.1, a genome-scale metabolic model of Deinococcus actinosclerus: 9 reactions and 5 genes.
The model file names no subsystems; reactions are grouped by the subsystem or pathway that their identifiers have in BiGG, VMH, KEGG or MetaCyc, so a group may be only a fragment of its pathway.

reaction | equation | compartment | EC | gene rule | PMID
D-ribulose 5-phosphate formate-lyase (L-3,4-dihydroxybutan-2-one 4-phosphate-forming) | D-Ribulose5-phosphate -> Formate + H+ + 3-4-dihydroxy-2-butanone4-phosphate | cytosol | 4.1.99.12 | AUC44_RS14115 | -
5-amino-6-(D-ribitylamino)uracil butanedionetransferase | 4--1-D-Ribitylamino-5-aminouracil + 3-4-dihydroxy-2-butanone4-phosphate <-> 2 H2O + Phosphate + H+ + 6-7-Dimethyl-8--1-D-ribityllumazine | cytosol | 2.5.1.78 | AUC44_RS14110 | -
6,7-Dimethyl-8-(1-D-ribityl)lumazine:6,7-dimethyl-8-(1-D-ribityl)lumazine 2,3-butanediyltransferase | H+ + 2 6-7-Dimethyl-8--1-D-ribityllumazine -> Riboflavin + 4--1-D-Ribitylamino-5-aminouracil | cytosol | 2.5.1.9 | AUC44_RS14120 | -
ATP:riboflavin 5'-phosphotransferase | ATP + Riboflavin <-> ADP + FMN + H+ | cytosol | 2.7.1.26 | AUC44_RS04250 | -
ATP:FMN adenylyltransferase | ATP + FMN -> PPi + FAD | cytosol | 2.7.7.2 | AUC44_RS04250 | -
GTP 7,8-8,9-dihydrolase (diphosphate-forming) | 3 H2O + GTP -> PPi + Formate + 3 H+ + 2,5-Diamino-6-(5'-phosphoribosylamino)-4-pyrimidineone | cytosol | 3.5.4.25 | AUC44_RS14115 | -
2,5-Diamino-6-hydroxy-4-(5-phosphoribosylamino)-pyrimidine 2-aminohydrolase | H2O + H+ + 2,5-Diamino-6-(5'-phosphoribosylamino)-4-pyrimidineone -> NH3 + 5-Amino-6--5-phosphoribosylaminouracil | cytosol | 3.5.4.26 | AUC44_RS14125 | -
5-amino-6-(5-phosphoribitylamino)uracil:NADP+ 1'-oxidoreductase | NADP + 5-Amino-6--5-phosphoribitylaminouracil <-> NADPH + H+ + 5-Amino-6--5-phosphoribosylaminouracil | cytosol | 1.1.1.193 | AUC44_RS14125 | -
pyrimidine phosphatase | H2O + 5-Amino-6--5-phosphoribitylaminouracil -> Phosphate + 4--1-D-Ribitylamino-5-aminouracil | cytosol | 3.1.3.-, 3.1.3.104 | - | -

Subsystem: Riboflavin metabolism